Organism: Lotus japonicus
Source: MapMan bin assignment (PLAZA 5.0)

Genes assigned to this bin (1):
- Lj2g0020778

MapMan bin: Cell cycle organisation > DNA replication > preinitiation > MCM replicative DNA helicase complex > associated component BICE1
Identifier: 13.2.1.2.8
Parent bin: Cell cycle organisation > DNA replication > preinitiation > MCM replicative DNA helicase complex
